C5-Branched dibasic acid metabolism in Mycobacterium paraffinicum
Subsystem of 53378.3 (emmamglass/ProbioticsAndWomensHealth), a genome-scale metabolic model of Mycobacterium paraffinicum. It holds 4 reactions and 11 genes.
The model file names no subsystems; reactions are grouped by the subsystem or pathway that their identifiers have in BiGG, VMH, KEGG or MetaCyc, so a group may be only a fragment of its pathway.
The model names genes by KEGG entries, such as mno:Mnod_6787. These are probably homologs, not this organism's own genes.

1. Succinyl-CoA:citramalate CoA-transferase, EC 2.8.3.7
   S-Citramalate + Succinyl-CoA ⇌ L-Citramalyl-CoA + Succinate  (cytosol)
   Genes: mno:Mnod_6787 or sge:DWG14_00638 or mit:OCO_14320 or app:CAP2UW1_2506 or app:CAP2UW1_2505 or fal:FRAAL3412 or rca:Rcas_0910

2. Succinyl-CoA:citramalate CoA-transferase, EC 2.8.3.20, 2.8.3.7
   Itaconate + Succinyl-CoA ⇌ Itaconyl-CoA + Succinate  (cytosol)
   Genes: mno:Mnod_6787 or sge:DWG14_00638 or mit:OCO_14320 or fal:FRAAL3412

3. (3S)-Citramalyl-Coa Hydro-Lyase (Itaconyl-Coa-Forming), EC 4.2.1.56
   L-Citramalyl-CoA ⇌ H2O + Itaconyl-CoA  (cytosol)
   Genes: osg:BST96_16095 or moy:CVS54_01932

4. Itaconate--CoA ligase (ADP-forming), EC 6.2.1.5
   ATP + CoA + Itaconate ⇌ ADP + Phosphate + Itaconyl-CoA  (cytosol)
   Genes: mmal:CKJ54_04690 or mmal:CKJ54_04685

Genes: mno:Mnod_6787, sge:DWG14_00638, mit:OCO_14320, app:CAP2UW1_2506, app:CAP2UW1_2505, fal:FRAAL3412, rca:Rcas_0910, osg:BST96_16095, moy:CVS54_01932, mmal:CKJ54_04690, mmal:CKJ54_04685